Purine nucleoside salvage in Aquimarina algiphila

Class: Purine metabolism. Proteins placed by automatic annotation (unreviewed entries).

Other members. Genes: FOF46_14815 (A0A554VJ41)
